One subsystem of EMBL GEMs Cytophaga aurantiaca DSM 3654, a genome-scale metabolic model of Cytophaga aurantiaca DSM 3654: 99 reactions and 13 genes.
The model file names no subsystems; reactions are grouped by the subsystem or pathway that their identifiers have in BiGG, VMH, KEGG or MetaCyc, so a group may be only a fragment of its pathway.

- Dodecanoyl-ACP (n-C12:0ACP) + H+ + Phosphate -> Acyl carrier protein + Dodecanoly-phosphate (n-C12:0) in the cytosol. Acyl-(acyl carrier protein):phosphate acyltransferase (C12:0), encoded by WP_018343090.1.
- Dodecanoly-phosphate (n-C12:0) + Glycerol 3-phosphate -> 1-dodecanoyl-sn-glycerol 3-phosphate + H+ + Phosphate in the cytosol. Acyl-phosphate:glycerol-3-phosphate acyltransferase (C12:0), encoded by WP_018343501.1.
- 1-dodecanoyl-sn-glycerol 3-phosphate + Dodecanoyl-ACP (n-C12:0ACP) -> Acyl carrier protein + 1,2-didodecanoyl-sn-glycerol 3-phosphate in the cytosol. 1-tetradecanoyl-sn-glycerol 3-phosphate O-acyltransferase (n-C12:0) (EC 2.3.1.51), encoded by WP_018344666.1 or WP_018344751.1.
- CTP + H+ + 1,2-didodecanoyl-sn-glycerol 3-phosphate -> CDP-1,2-didodecanoylglycerol + Diphosphate in the cytosol. CDP-diacylglycerol synthetase (n-C12:0) (EC 2.7.7.41), encoded by WP_018341903.1 or WP_018343441.1.
- CDP-1,2-didodecanoylglycerol + Glycerol 3-phosphate -> CMP + H+ + Phosphatidylglycerophosphate (didodecanoyl, n-C12:0) in the cytosol. Phosphatidylglycerol synthase (n-C12:0) (EC 2.7.8.5), no gene assigned.
- H+ + Myristoyl-ACP (n-C14:0ACP) + Phosphate -> Acyl carrier protein + Tetradecanoyl-phosphate (n-C14:0) in the cytosol. Acyl-(acyl carrier protein):phosphate acyltransferase (C14:0), encoded by WP_018343090.1.
- Glycerol 3-phosphate + Tetradecanoyl-phosphate (n-C14:0) -> 1-tetradecanoyl-sn-glycerol 3-phosphate + H+ + Phosphate in the cytosol. Acyl-phosphate:glycerol-3-phosphate acyltransferase (C14:0), encoded by WP_018343501.1.
- 1-tetradecanoyl-sn-glycerol 3-phosphate + Myristoyl-ACP (n-C14:0ACP) -> Acyl carrier protein + 1,2-ditetradecanoyl-sn-glycerol 3-phosphate in the cytosol. 1-tetradecanoyl-sn-glycerol 3-phosphate O-acyltransferase (n-C14:0) (EC 2.3.1.51), encoded by WP_018344751.1.
- CTP + H+ + 1,2-ditetradecanoyl-sn-glycerol 3-phosphate -> CDP-1,2-ditetradecanoylglycerol + Diphosphate in the cytosol. CDP-diacylglycerol synthetase (n-C14:0) (EC 2.7.7.41), encoded by WP_018341903.1 or WP_018343441.1.
- CDP-1,2-ditetradecanoylglycerol + Glycerol 3-phosphate -> CMP + H+ + Phosphatidylglycerophosphate (ditetradecanoyl, n-C14:0) in the cytosol. Phosphatidylglycerol synthase (n-C14:0), no gene assigned.
- H+ + Phosphate + Cis-tetradec-7-enoyl-[acyl-carrier protein] (n-C14:1) -> Acyl carrier protein + Tetradecanoyl-phosphate (n-C14:1) in the cytosol. Acyl-(acyl carrier protein):phosphate acyltransferase (C14:1), encoded by WP_018343090.1.
- Glycerol 3-phosphate + Tetradecanoyl-phosphate (n-C14:1) -> 1-tetradec-7-enoyl-sn-glycerol 3-phosphate + H+ + Phosphate in the cytosol. Acyl-phosphate:glycerol-3-phosphate acyltransferase (C14:1), encoded by WP_018343501.1.
- 1-tetradec-7-enoyl-sn-glycerol 3-phosphate + Cis-tetradec-7-enoyl-[acyl-carrier protein] (n-C14:1) -> Acyl carrier protein + 1,2-ditetradec-7-enoyl-sn-glycerol 3-phosphate in the cytosol. 1-tetradec-7-enoyl-sn-glycerol 3-phosphate O-acyltransferase (n-C14:1) (EC 2.3.1.51), encoded by WP_018344751.1.
- CTP + H+ + 1,2-ditetradec-7-enoyl-sn-glycerol 3-phosphate -> CDP-1,2-ditetradec-7-enoylglycerol + Diphosphate in the cytosol. CDP-diacylglycerol synthetase (n-C14:1) (EC 2.7.7.41), encoded by WP_018341903.1.
- CDP-1,2-ditetradec-7-enoylglycerol + Glycerol 3-phosphate -> CMP + H+ + Phosphatidylglycerophosphate (ditetradec-7-enoyl, n-C14:1) in the cytosol. Phosphatidylglycerol synthase (n-C14:1), no gene assigned.
- H+ + Palmitoyl-ACP (n-C16:0ACP) + Phosphate -> Acyl carrier protein + Hexadecanoyl-phosphate (n-C16:0) in the cytosol. Acyl-(acyl carrier protein):phosphate acyltransferase (C16:0), encoded by WP_018343090.1.
- Glycerol 3-phosphate + Hexadecanoyl-phosphate (n-C16:0) -> 1-hexadecanoyl-sn-glycerol 3-phosphate + H+ + Phosphate in the cytosol. Acyl-phosphate:glycerol-3-phosphate acyltransferase (C16:0), encoded by WP_018343501.1.
- 1-hexadecanoyl-sn-glycerol 3-phosphate + Palmitoyl-ACP (n-C16:0ACP) -> Acyl carrier protein + 1,2-dihexadecanoyl-sn-glycerol 3-phosphate in the cytosol. 1-hexadecanoyl-sn-glycerol 3-phosphate O-acyltransferase (n-C16:0) (EC 2.3.1.51), encoded by WP_018344666.1 or WP_018344751.1.
- CTP + H+ + 1,2-dihexadecanoyl-sn-glycerol 3-phosphate -> CDP-1,2-dihexadecanoylglycerol + Diphosphate in the cytosol. CDP-diacylglycerol synthetase (n-C16:0) (EC 2.7.7.41), encoded by WP_018341903.1 or WP_018343441.1.
- CDP-1,2-dihexadecanoylglycerol + Glycerol 3-phosphate -> CMP + H+ + Phosphatidylglycerophosphate (dihexadecanoyl, n-C16:0) in the cytosol. Phosphatidylglycerol synthase (n-C16:0) (EC 2.7.8.5), no gene assigned.
- CDP-1,2-dihexadecanoylglycerol + L-Serine -> CMP + H+ + Phosphatidylserine (dihexadecanoyl, n-C16:0) in the cytosol. Phosphatidylserine syntase (n-C16:0) (EC 2.7.8.8), encoded by WP_018344610.1.
- H+ + Phosphatidylserine (dihexadecanoyl, n-C16:0) -> CO2 + Phosphatidylethanolamine (dihexadecanoyl, n-C16:0) in the cytosol. Phosphatidylserine decarboxylase (n-C16:0) (EC 4.1.1.65), encoded by WP_018341902.1.
- H+ + Cis-hexadec-9-enoyl-[acyl-carrier protein] (n-C16:1) + Phosphate -> Acyl carrier protein + Hexadecanoyl-phosphate (n-C16:1) in the cytosol. Acyl-(acyl carrier protein):phosphate acyltransferase (C16:1), encoded by WP_018343090.1.
- Glycerol 3-phosphate + Hexadecanoyl-phosphate (n-C16:1) -> 1-hexadec-9-enoyl-sn-glycerol 3-phosphate + H+ + Phosphate in the cytosol. Acyl-phosphate:glycerol-3-phosphate acyltransferase (C16:1), encoded by WP_018343501.1.
- 1-hexadec-9-enoyl-sn-glycerol 3-phosphate + Cis-hexadec-9-enoyl-[acyl-carrier protein] (n-C16:1) -> Acyl carrier protein + 1,2-dihexadec-9-enoyl-sn-glycerol 3-phosphate in the cytosol. 1-hexadec-7-enoyl-sn-glycerol 3-phosphate O-acyltransferase (n-C16:1) (EC 2.3.1.51), encoded by WP_018344666.1 or WP_018344751.1.
- CTP + H+ + 1,2-dihexadec-9-enoyl-sn-glycerol 3-phosphate -> CDP-1,2-dihexadec-9-enoylglycerol + Diphosphate in the cytosol. CDP-diacylglycerol synthetase (n-C16:1) (EC 2.7.7.41), encoded by WP_018341903.1 or WP_018343441.1.
- CDP-1,2-dihexadec-9-enoylglycerol + Glycerol 3-phosphate -> CMP + H+ + Phosphatidylglycerophosphate (dihexadec-9-enoyl, n-C16:1) in the cytosol. Phosphatidylglycerol synthase (n-C16:1) (EC 2.7.8.5), no gene assigned.
- CDP-1,2-dihexadec-9-enoylglycerol + L-Serine -> CMP + H+ + Phosphatidylserine (dihexadec-9-enoyl, n-C16:1) in the cytosol. Phosphatidylserine syntase (n-C16:1) (EC 2.7.8.8), encoded by WP_018344610.1.
- H+ + Phosphatidylserine (dihexadec-9-enoyl, n-C16:1) -> CO2 + Phosphatidylethanolamine (dihexadec-9enoyl, n-C16:1) in the cytosol. Phosphatidylserine decarboxylase (n-C16:1) (EC 4.1.1.65), encoded by WP_018341902.1.
- H+ + Octadecanoyl-ACP (n-C18:0ACP) + Phosphate -> Acyl carrier protein + Octadecanoyl-phosphate (n-C18:0) in the cytosol. Acyl-(acyl carrier protein):phosphate acyltransferase (C18:0), encoded by WP_018343090.1.
- Glycerol 3-phosphate + Octadecanoyl-phosphate (n-C18:0) -> 1-octadecanoyl-sn-glycerol 3-phosphate + H+ + Phosphate in the cytosol. Acyl-phosphate:glycerol-3-phosphate acyltransferase (C18:0), encoded by WP_018343501.1.
- 1-octadecanoyl-sn-glycerol 3-phosphate + Octadecanoyl-ACP (n-C18:0ACP) -> Acyl carrier protein + 1,2-dioctadecanoyl-sn-glycerol 3-phosphate in the cytosol. 1-octadecanoyl-sn-glycerol 3-phosphate O-acyltransferase (n-C18:0) (EC 2.3.1.51), encoded by WP_018344666.1 or WP_018344751.1.
- CTP + H+ + 1,2-dioctadecanoyl-sn-glycerol 3-phosphate -> CDP-1,2-dioctadecanoylglycerol + Diphosphate in the cytosol. CDP-diacylglycerol synthetase (n-C18:0) (EC 2.7.7.41), encoded by WP_018341903.1 or WP_018343441.1.
- CDP-1,2-dioctadecanoylglycerol + Glycerol 3-phosphate -> CMP + H+ + Phosphatidylglycerophosphate (dioctadecanoyl, n-C18:0) in the cytosol. Phosphatidylglycerol synthase (n-C18:0) (EC 2.7.8.5), no gene assigned.
- CDP-1,2-dioctadecanoylglycerol + L-Serine -> CMP + H+ + Phosphatidylserine (dioctadecanoyl, n-C18:0) in the cytosol. Phosphatidylserine syntase (n-C18:0) (EC 2.7.8.8), encoded by WP_018344610.1.
- H+ + Phosphatidylserine (dioctadecanoyl, n-C18:0) -> CO2 + Phosphatidylethanolamine (dioctadecanoyl, n-C18:0) in the cytosol. Phosphatidylserine decarboxylase (n-C18:0) (EC 4.1.1.65), encoded by WP_018341902.1.
- H+ + Cis-octadec-11-enoyl-[acyl-carrier protein] (n-C18:1) + Phosphate -> Acyl carrier protein + Octadecanoyl-phosphate (n-C18:1) in the cytosol. Acyl-(acyl carrier protein):phosphate acyltransferase (C18:1), encoded by WP_018343090.1.
- Glycerol 3-phosphate + Octadecanoyl-phosphate (n-C18:1) -> 1-octadec-11-enoyl-sn-glycerol 3-phosphate + H+ + Phosphate in the cytosol. Acyl-phosphate:glycerol-3-phosphate acyltransferase (C18:1), encoded by WP_018343501.1.
- 1-octadec-11-enoyl-sn-glycerol 3-phosphate + Cis-octadec-11-enoyl-[acyl-carrier protein] (n-C18:1) -> Acyl carrier protein + 1,2-dioctadec-11-enoyl-sn-glycerol 3-phosphate in the cytosol. 1-octadec-7-enoyl-sn-glycerol 3-phosphate O-acyltransferase (n-C18:1) (EC 2.3.1.51), encoded by WP_018344666.1 or WP_018344751.1.
- CTP + H+ + 1,2-dioctadec-11-enoyl-sn-glycerol 3-phosphate -> CDP-1,2-dioctadec-11-enoylglycerol + Diphosphate in the cytosol. CDP-diacylglycerol synthetase (n-C18:1) (EC 2.7.7.41), encoded by WP_018341903.1 or WP_018343441.1.
- CDP-1,2-dioctadec-11-enoylglycerol + Glycerol 3-phosphate -> CMP + H+ + Phosphatidylglycerophosphate (dioctadec-11-enoyl, n-C18:1) in the cytosol. Phosphatidylglycerol synthase (n-C18:1) (EC 2.7.8.5), no gene assigned.
- CDP-1,2-dioctadec-11-enoylglycerol + L-Serine -> CMP + H+ + Phosphatidylserine (dioctadec-11-enoyl, n-C18:1) in the cytosol. Phosphatidylserine syntase (n-C18:1) (EC 2.7.8.8), encoded by WP_018344610.1.
- H+ + Phosphatidylserine (dioctadec-11-enoyl, n-C18:1) -> CO2 + Phosphatidylethanolamine (dioctadec-11-enoyl, n-C18:1) in the cytosol. Phosphatidylserine decarboxylase (n-C18:1) (EC 4.1.1.65), encoded by WP_018341902.1.
- 1,2-Diacyl-sn-glycerol (didodecanoyl, n-C12:0) + ATP -> ADP + H+ + 1,2-didodecanoyl-sn-glycerol 3-phosphate in the cytosol. Diacylglycerol kinase (n-C12:0), encoded by WP_018342249.1.
- 1,2-Diacyl-sn-glycerol (ditetradecanoyl, n-C14:0) + ATP -> ADP + H+ + 1,2-ditetradecanoyl-sn-glycerol 3-phosphate in the cytosol. Diacylglycerol kinase (n-C14:0), encoded by WP_018342249.1.
- 1,2-Diacyl-sn-glycerol (dihexadecanoyl, n-C16:0) + ATP -> ADP + H+ + 1,2-dihexadecanoyl-sn-glycerol 3-phosphate in the cytosol. Diacylglycerol kinase (n-C16:0) (EC 2.7.1.107), encoded by WP_018342249.1.
- 1,2-Diacyl-sn-glycerol (dihexadec-9-enoyl, n-C16:1) + ATP -> ADP + H+ + 1,2-dihexadec-9-enoyl-sn-glycerol 3-phosphate in the cytosol. Diacylglycerol kinase (n-C16:1), encoded by WP_018342249.1.
- 1,2-Diacyl-sn-glycerol (dioctadecanoyl, n-C18:0) + ATP -> ADP + H+ + 1,2-dioctadecanoyl-sn-glycerol 3-phosphate in the cytosol. Diacylglycerol kinase (n-C18:0), encoded by WP_018342249.1.
- 1,2-Diacyl-sn-glycerol (dioctadec-11-enoyl, n-C18:1) + ATP -> ADP + H+ + 1,2-dioctadec-11-enoyl-sn-glycerol 3-phosphate in the cytosol. Diacylglycerol kinase (n-C18:1), encoded by WP_018342249.1.
- 2-Acyl-sn-glycero-3-phosphoethanolamine (n-C16:0) + H2O -> Sn-Glycero-3-phosphoethanolamine + H+ + Hexadecanoate (n-C16:0) in the cytosol. Lysophospholipase L2 (2-acylglycerophosphoethanolamine, n-C16:0) (EC 3.1.1.5), no gene assigned.
- Sn-Glycero-3-phosphoethanolamine + H2O -> Ethanolamine + Glycerol 3-phosphate + H+ in the cytosol. Glycerophosphodiester phosphodiesterase (Glycerophosphoethanolamine) (EC 3.1.4.46), encoded by WP_018342910.1.
- Glycerol 3-phosphate + NAD+ <-> Dihydroxyacetone phosphate + H+ + NADH in the cytosol. Glycerol-3-phosphate dehydrogenase (NAD) (EC 1.1.1.94), encoded by WP_018342739.1.
- Glycerol 3-phosphate + Menaquinone 7 -> Dihydroxyacetone phosphate + Menaquinol 7 in the cytosol. Glycerol 3 phosphate dehydrogenase  menaquinone 7, encoded by WP_018342911.1.
- 2-Acyl-sn-glycero-3-phosphoethanolamine (n-C16:0) + ATP + Hexadecanoate (n-C16:0) -> AMP + Phosphatidylethanolamine (dihexadecanoyl, n-C16:0) + Diphosphate in the cytosol. 2-acyl-glycerophospho-ethanolamine acyltransferase (n-C16:0) (EC 2.3.1.40), encoded by WP_018343993.1.
- 2-Acyl-sn-glycero-3-phosphoglycerol (n-C16:0) + ATP + Hexadecanoate (n-C16:0) -> AMP + Phosphatidylglycerol (dihexadecanoyl, n-C16:0) + Diphosphate in the cytosol. 2-acyl-glycerophospho-glycerol acyltransferase (n-C16:0), encoded by WP_018343993.1.
- 2-Acyl-sn-glycero-3-phosphoethanolamine (n-C18:0) + H2O -> Sn-Glycero-3-phosphoethanolamine + H+ + Octadecanoate (n-C18:0) in the cytosol. Lysophospholipase L2 (2-acylglycerophosphoethanolamine, n-C18:0) (EC 3.1.1.5), no gene assigned.
- 2-Acyl-sn-glycero-3-phosphoethanolamine (n-C18:0) + ATP + Octadecanoate (n-C18:0) -> AMP + Phosphatidylethanolamine (dioctadecanoyl, n-C18:0) + Diphosphate in the cytosol. 2-acyl-glycerophospho-ethanolamine acyltransferase (n-C18:0) (EC 2.3.1.40), encoded by WP_018343993.1.
- 2-Acyl-sn-glycero-3-phosphoglycerol (n-C18:0) + ATP + Octadecanoate (n-C18:0) -> AMP + Phosphatidylglycerol (dioctadecanoyl, n-C18:0) + Diphosphate in the cytosol. 2-acyl-glycerophospho-glycerol acyltransferase (n-C18:0), encoded by WP_018343993.1.
- 2-Acyl-sn-glycero-3-phosphoglycerol (n-C12:0) + H2O -> Dodecanoate (n-C12:0) + Glycerophosphoglycerol + H+ in the cytosol. Lysophospholipase L2 (2-acylglycerophosphoglycerol, n-C12:0), no gene assigned.
- 2-Acyl-sn-glycero-3-phosphoethanolamine (n-C12:0) + ATP + Dodecanoate (n-C12:0) -> AMP + Phosphatidylethanolamine (didodecanoyl, n-C12:0) + Diphosphate in the cytosol. 2-acyl-glycerophospho-ethanolamine acyltransferase (n-C12:0), encoded by WP_018343993.1.
- 2-Acyl-sn-glycero-3-phosphoglycerol (n-C12:0) + ATP + Dodecanoate (n-C12:0) -> AMP + Phosphatidylglycerol (didodecanoyl, n-C12:0) + Diphosphate in the cytosol. 2-acyl-glycerophospho-glycerol acyltransferase (n-C12:0), encoded by WP_018343993.1.
- Glycerophosphoglycerol + H2O -> Glycerol + Glycerol 3-phosphate + H+ in the cytosol. Glycerophosphodiester phosphodiesterase (Glycerophosphoglycerol) (EC 3.1.4.46), encoded by WP_018342910.1.
- 2-Acyl-sn-glycero-3-phosphoglycerol (n-C14:0) + H2O -> Glycerophosphoglycerol + H+ + Tetradecanoate (n-C14:0) in the cytosol. Lysophospholipase L2 (2-acylglycerophosphoglycerol, n-C14:0), no gene assigned.
- 2-Acyl-sn-glycero-3-phosphoethanolamine (n-C14:0) + ATP + Tetradecanoate (n-C14:0) -> AMP + Phosphatidylethanolamine (ditetradecanoyl, n-C14:0) + Diphosphate in the cytosol. 2-acyl-glycerophospho-ethanolamine acyltransferase (n-C14:0), encoded by WP_018343993.1.
- 2-Acyl-sn-glycero-3-phosphoglycerol (n-C14:0) + ATP + Tetradecanoate (n-C14:0) -> AMP + Phosphatidylglycerol (ditetradecanoyl, n-C14:0) + Diphosphate in the cytosol. 2-acyl-glycerophospho-glycerol acyltransferase (n-C14:0), encoded by WP_018343993.1.
- 2-Acyl-sn-glycero-3-phosphoglycerol (n-C14:1) + H2O -> Glycerophosphoglycerol + H+ + Tetradecenoate (n-C14:1) in the cytosol. Lysophospholipase L2 (2-acylglycerophosphoglycerol, n-C14:1), no gene assigned.
- 2-Acyl-sn-glycero-3-phosphoethanolamine (n-C14:1) + ATP + Tetradecenoate (n-C14:1) -> AMP + Phosphatidylethanolamine (ditetradec-7-enoyl, n-C14:1) + Diphosphate in the cytosol. 2-acyl-glycerophospho-ethanolamine acyltransferase (n-C14:1), encoded by WP_018343993.1.
- 2-Acyl-sn-glycero-3-phosphoglycerol (n-C14:1) + ATP + Tetradecenoate (n-C14:1) -> AMP + Phosphatidylglycerol (ditetradec-7-enoyl, n-C14:1) + Diphosphate in the cytosol. 2-acyl-glycerophospho-glycerol acyltransferase (n-C14:1), encoded by WP_018343993.1.
- 2-Acyl-sn-glycero-3-phosphoglycerol (n-C16:0) + H2O -> Glycerophosphoglycerol + H+ + Hexadecanoate (n-C16:0) in the cytosol. Lysophospholipase L2 (2-acylglycerophosphoglycerol, n-C16:0), no gene assigned.
- 2-Acyl-sn-glycero-3-phosphoglycerol (n-C16:1) + H2O -> Glycerophosphoglycerol + H+ + Hexadecenoate (n-C16:1) in the cytosol. Lysophospholipase L2 (2-acylglycerophosphoglycerol, n-C16:1), no gene assigned.
- 2-Acyl-sn-glycero-3-phosphoglycerol (n-C16:1) + ATP + Hexadecenoate (n-C16:1) -> AMP + Phosphatidylglycerol (dihexadec-9-enoyl, n-C16:1) + Diphosphate in the cytosol. 2-acyl-glycerophospho-glycerol acyltransferase (n-C16:1), encoded by WP_018343993.1.
- 2-Acyl-sn-glycero-3-phosphoglycerol (n-C18:0) + H2O -> Glycerophosphoglycerol + H+ + Octadecanoate (n-C18:0) in the cytosol. Lysophospholipase L2 (2-acylglycerophosphoglycerol, n-C18:0), no gene assigned.
- 2-Acyl-sn-glycero-3-phosphoglycerol (n-C18:1) + H2O -> Glycerophosphoglycerol + H+ + Octadecenoate (n-C18:1) in the cytosol. Lysophospholipase L2 (2-acylglycerophosphoglycerol, n-C18:1), no gene assigned.
- 2-Acyl-sn-glycero-3-phosphoglycerol (n-C18:1) + ATP + Octadecenoate (n-C18:1) -> AMP + Phosphatidylglycerol (dioctadec-11-enoyl, n-C18:1) + Diphosphate in the cytosol. 2-acyl-glycerophospho-glycerol acyltransferase (n-C18:1), encoded by WP_018343993.1.
- H2O + 1,2-didodecanoyl-sn-glycerol 3-phosphate -> 1,2-Diacyl-sn-glycerol (didodecanoyl, n-C12:0) + Phosphate in the periplasm. Phosphatidate phosphatase (periplasmic, n-C12:0), no gene assigned.
- H2O + 1,2-ditetradecanoyl-sn-glycerol 3-phosphate -> 1,2-Diacyl-sn-glycerol (ditetradecanoyl, n-C14:0) + Phosphate in the periplasm. Phosphatidate phosphatase (periplasmic, n-C14:0), no gene assigned.
- H2O + 1,2-dihexadecanoyl-sn-glycerol 3-phosphate -> 1,2-Diacyl-sn-glycerol (dihexadecanoyl, n-C16:0) + Phosphate in the periplasm. Phosphatidate phosphatase (periplasmic, n-C16:0) (EC 3.1.3.4), no gene assigned.
- H2O + 1,2-dihexadec-9-enoyl-sn-glycerol 3-phosphate -> 1,2-Diacyl-sn-glycerol (dihexadec-9-enoyl, n-C16:1) + Phosphate in the periplasm. Phosphatidate phosphatase (periplasmic, n-C16:1), no gene assigned.
- H2O + 1,2-dioctadecanoyl-sn-glycerol 3-phosphate -> 1,2-Diacyl-sn-glycerol (dioctadecanoyl, n-C18:0) + Phosphate in the periplasm. Phosphatidate phosphatase (periplasmic, n-C18:0), no gene assigned.
- H2O + 1,2-dioctadec-11-enoyl-sn-glycerol 3-phosphate -> 1,2-Diacyl-sn-glycerol (dioctadec-11-enoyl, n-C18:1) + Phosphate in the periplasm. Phosphatidate phosphatase (periplasmic, n-C18:1), no gene assigned.
- H2O + Phosphatidylglycerophosphate (didodecanoyl, n-C12:0) -> Phosphatidylglycerol (didodecanoyl, n-C12:0) + Phosphate in the periplasm. Phosphatidylglycerol phosphate phosphatase (periplasm, n-C14:0) (EC 3.1.3.27), no gene assigned.
- H2O + Phosphatidylglycerol (didodecanoyl, n-C12:0) -> 2-Acyl-sn-glycero-3-phosphoglycerol (n-C12:0) + Dodecanoate (n-C12:0) + H+ in the periplasm. Phospholipase A1 (phosphatidylglycerol, n-C12:0) (periplasm), no gene assigned.
- H2O + Phosphatidylglycerophosphate (ditetradecanoyl, n-C14:0) -> Phosphatidylglycerol (ditetradecanoyl, n-C14:0) + Phosphate in the periplasm. Phosphatidylglycerol phosphate phosphatase (periplasm, n-C14:0), no gene assigned.
- H2O + Phosphatidylglycerol (ditetradecanoyl, n-C14:0) -> 2-Acyl-sn-glycero-3-phosphoglycerol (n-C14:0) + H+ + Tetradecanoate (n-C14:0) in the periplasm. Phospholipase A1 (phosphatidylglycerol, n-C14:0) (periplasm), no gene assigned.
- H2O + Phosphatidylglycerophosphate (ditetradec-7-enoyl, n-C14:1) -> Phosphatidylglycerol (ditetradec-7-enoyl, n-C14:1) + Phosphate in the periplasm. Phosphatidylglycerol phosphate phosphatase (periplasm, n-C14:1), no gene assigned.
- H2O + Phosphatidylglycerol (ditetradec-7-enoyl, n-C14:1) -> 2-Acyl-sn-glycero-3-phosphoglycerol (n-C14:1) + H+ + Tetradecenoate (n-C14:1) in the periplasm. Phospholipase A1 (phosphatidylglycerol, n-C14:1) (periplasm), no gene assigned.
- H2O + Phosphatidylglycerophosphate (dihexadecanoyl, n-C16:0) -> Phosphatidylglycerol (dihexadecanoyl, n-C16:0) + Phosphate in the periplasm. Phosphatidylglycerol phosphate phosphatase (periplasm, n-C16:0) (EC 3.1.3.27), no gene assigned.
- H2O + Phosphatidylglycerol (dihexadecanoyl, n-C16:0) -> 2-Acyl-sn-glycero-3-phosphoglycerol (n-C16:0) + H+ + Hexadecanoate (n-C16:0) in the periplasm. Phospholipase A1 (phosphatidylglycerol, n-C16:0) (periplasm), no gene assigned.
- H2O + Phosphatidylglycerophosphate (dihexadec-9-enoyl, n-C16:1) -> Phosphatidylglycerol (dihexadec-9-enoyl, n-C16:1) + Phosphate in the periplasm. Phosphatidylglycerol phosphate phosphatase (periplasm, n-C16:1) (EC 3.1.3.27), no gene assigned.
- H2O + Phosphatidylglycerol (dihexadec-9-enoyl, n-C16:1) -> 2-Acyl-sn-glycero-3-phosphoglycerol (n-C16:1) + H+ + Hexadecenoate (n-C16:1) in the periplasm. Phospholipase A1 (phosphatidylglycerol, n-C16:1) (periplasm), no gene assigned.
- H2O + Phosphatidylglycerophosphate (dioctadecanoyl, n-C18:0) -> Phosphatidylglycerol (dioctadecanoyl, n-C18:0) + Phosphate in the periplasm. Phosphatidylglycerol phosphate phosphatase (periplasm, n-C18:0) (EC 3.1.3.27), no gene assigned.
- H2O + Phosphatidylglycerol (dioctadecanoyl, n-C18:0) -> 2-Acyl-sn-glycero-3-phosphoglycerol (n-C18:0) + H+ + Octadecanoate (n-C18:0) in the periplasm. Phospholipase A1 (phosphatidylglycerol, n-C18:0) (periplasm), no gene assigned.
- H2O + Phosphatidylglycerophosphate (dioctadec-11-enoyl, n-C18:1) -> Phosphatidylglycerol (dioctadec-11-enoyl, n-C18:1) + Phosphate in the periplasm. Phosphatidylglycerol phosphate phosphatase (periplasm, n-C18:1) (EC 3.1.3.27), no gene assigned.
- H2O + Phosphatidylglycerol (dioctadec-11-enoyl, n-C18:1) -> 2-Acyl-sn-glycero-3-phosphoglycerol (n-C18:1) + H+ + Octadecenoate (n-C18:1) in the periplasm. Phospholipase A1 (phosphatidylglycerol, n-C18:1) (periplasm), no gene assigned.
- H2O + Phosphatidylethanolamine (didodecanoyl, n-C12:0) -> 2-Acyl-sn-glycero-3-phosphoethanolamine (n-C12:0) + Dodecanoate (n-C12:0) + H+ in the periplasm. Phospholipase A1 (phosphatidylethanolamine, n-C12:0) (periplasm), no gene assigned.
- H2O + Phosphatidylethanolamine (ditetradecanoyl, n-C14:0) -> 2-Acyl-sn-glycero-3-phosphoethanolamine (n-C14:0) + H+ + Tetradecanoate (n-C14:0) in the periplasm. Phospholipase A1 (phosphatidylethanolamine, n-C14:0) (periplasm), no gene assigned.
- H2O + Phosphatidylethanolamine (ditetradec-7-enoyl, n-C14:1) -> 2-Acyl-sn-glycero-3-phosphoethanolamine (n-C14:1) + H+ + Tetradecenoate (n-C14:1) in the periplasm. Phospholipase A1 (phosphatidylethanolamine, n-C14:1) (periplasm), no gene assigned.
- H2O + Phosphatidylethanolamine (dihexadecanoyl, n-C16:0) -> 2-Acyl-sn-glycero-3-phosphoethanolamine (n-C16:0) + H+ + Hexadecanoate (n-C16:0) in the periplasm. Phospholipase A1 (phosphatidylethanolamine, n-C16:0) (periplasm) (EC 3.1.1.32), no gene assigned.
- H2O + Phosphatidylethanolamine (dioctadecanoyl, n-C18:0) -> 2-Acyl-sn-glycero-3-phosphoethanolamine (n-C18:0) + H+ + Octadecanoate (n-C18:0) in the periplasm. Phospholipase A1 (phosphatidylethanolamine, n-C18:0) (periplasm) (EC 3.1.1.32), no gene assigned.

Subsystem: Glycerophospholipid metabolism